Valine, leucine and isoleucine degradation - Pyrofollis japonicus
KEGG pathway pare00280
Organism: Pyrofollis japonicus (Prokaryotes > Archaea > Thermoproteota > Pyrofollis)
The steps and any description are KEGG's general ones. This genome's genes are matched to them by orthology.
Class: Metabolism > Amino acid metabolism

Reactions
- Propanoyl-CoA => (S)-Methylmalonyl-CoA. ATP + Propanoyl-CoA + HCO3- <=> ADP + Orthophosphate + (S)-Methylmalonyl-CoA (R01859, EC 6.4.1.3). Catalysed by acetyl-CoA/propionyl-CoA carboxylase: PYJP_04860.
- 4-Methyl-2-oxopentanoate => 3-Methylbutanoyl-CoA. 4-Methyl-2-oxopentanoate + CoA + 2 Oxidized ferredoxin <=> 3-Methylbutanoyl-CoA + CO2 + 2 Reduced ferredoxin + H+ (R08566, EC 1.2.7.7). Catalysed by 2-oxoisovalerate/pyruvate ferredoxin oxidoreductase gamma subunit: PYJP_01300.
- Acetyl-CoA <=> Acetoacetyl-CoA. 2 Acetyl-CoA <=> CoA + Acetoacetyl-CoA (R00238, EC 2.3.1.9). Catalysed by acetyl-CoA C-acetyltransferase: PYJP_01110.
- Acetyl-CoA + Acetoacetyl-CoA => (S)-3-Hydroxy-3-methylglutaryl-CoA. (S)-3-Hydroxy-3-methylglutaryl-CoA + CoA <=> Acetyl-CoA + H2O + Acetoacetyl-CoA (R01978, EC 2.3.3.10). Catalysed by hydroxymethylglutaryl-CoA synthase: PYJP_01100.
- (S)-3-Hydroxyisobutyrate <=> (S)-Methylmalonate semialdehyde. (S)-3-Hydroxyisobutyrate + NAD+ <=> (S)-Methylmalonate semialdehyde + NADH + H+ (R05066, EC 1.1.1.31). Catalysed by 3-hydroxyisobutyrate dehydrogenase: PYJP_18550.
- 3-Methyl-2-oxobutanoic acid => 2-Methylpropanoyl-CoA. 3-Methyl-2-oxobutanoic acid + CoA + 2 Oxidized ferredoxin <=> 2-Methylpropanoyl-CoA + CO2 + 2 Reduced ferredoxin + H+ (R07160, EC 1.2.7.7). Catalysed by 2-oxoisovalerate/pyruvate ferredoxin oxidoreductase gamma subunit: PYJP_01300.
- (S)-3-Methyl-2-oxopentanoic acid => (S)-2-Methylbutanoyl-CoA. (S)-3-Methyl-2-oxopentanoic acid + CoA + 2 Oxidized ferredoxin <=> (S)-2-Methylbutanoyl-CoA + CO2 + 2 Reduced ferredoxin + H+ (R08567, EC 1.2.7.7). Catalysed by 2-oxoisovalerate/pyruvate ferredoxin oxidoreductase gamma subunit: PYJP_01300.
